Dimethylallyl diphosphate biosynthesis in Paracoccus lutimaris

Class: Isoprenoid biosynthesis. Proteins placed by automatic annotation (unreviewed entries).

Sub-pathway: dimethylallyl diphosphate from (2E)-4-hydroxy-3-methylbutenyl diphosphate
Step 1 of 1: 4-hydroxy-3-methylbut-2-enyl diphosphate reductase (EC 1.17.7.4). Genes: ispH (DFP89_108135, A0A368YX94)
  dimethylallyl diphosphate + 2 oxidized [2Fe-2S]-[ferredoxin] + H2O = (2E)-4-hydroxy-3-methylbut-2-enyl diphosphate + 2 reduced [2Fe-2S]-[ferredoxin] + 2 H(+) [RHEA:24825]
  isopentenyl diphosphate + 2 oxidized [2Fe-2S]-[ferredoxin] + H2O = (2E)-4-hydroxy-3-methylbut-2-enyl diphosphate + 2 reduced [2Fe-2S]-[ferredoxin] + 2 H(+) [RHEA:24488]
